One subsystem of EMBL GEMs Nocardiopsis dassonvillei subsp dassonvillei DSM 43111, a genome-scale metabolic model of Nocardiopsis dassonvillei subsp dassonvillei DSM 43111: 19 reactions and 22 genes.
The model file names no subsystems; reactions are grouped by the subsystem or pathway that their identifiers have in BiGG, VMH, KEGG or MetaCyc, so a group may be only a fragment of its pathway.

1. 3-deoxy-D-arabino-heptulosonate 7-phosphate synthetase, EC 2.5.1.54
   D-Erythrose 4-phosphate + H2O + Phosphoenolpyruvate => 2-Dehydro-3-deoxy-D-arabino-heptonate 7-phosphate + Phosphate  (cytosol)
   Genes: ACSUPP_RS05775 [WP_013151482_1] or WP_013152225.1 or WP_013154139.1

2. 3-dehydroquinate synthase, EC 4.2.3.4
   2-Dehydro-3-deoxy-D-arabino-heptonate 7-phosphate => 3-Dehydroquinate + Phosphate  (cytosol)
   Genes: aroB [WP_013151929_1]

3. 3-dehydroquinate dehydratase, irreversible, EC 4.2.1.10
   3-Dehydroquinate => 3-Dehydroshikimate + H2O  (cytosol)
   Genes: aroQ [WP_013152619_1]

4. Shikimate dehydrogenase, EC 1.1.1.282
   3-Dehydroshikimate + H+ + NADPH <=> NADP+ + Shikimate  (cytosol)
   Genes: WP_041553192.1

5. Shikimate kinase, EC 2.7.1.71
   ATP + Shikimate => ADP + H+ + Shikimate 5-phosphate  (cytosol)
   Genes: WP_041552348.1

6. 3-phosphoshikimate 1-carboxyvinyltransferase, EC 2.5.1.19
   Phosphoenolpyruvate + Shikimate 5-phosphate <=> 5-O-(1-Carboxyvinyl)-3-phosphoshikimate + Phosphate  (cytosol)
   Genes: WP_013152029.1 or WP_013154787.1

7. Chorismate synthase, EC 4.2.3.5
   5-O-(1-Carboxyvinyl)-3-phosphoshikimate => Chorismate + Phosphate  (cytosol)
   Genes: aroC [WP_013151927_1]

8. Anthranilate synthase, EC 4.1.3.27
   Chorismate + L-Glutamine => Anthranilate + L-Glutamate + H+ + Pyruvate  (cytosol)
   Genes: WP_013156019.1

9. Anthranilate phosphoribosyltransferase, EC 2.4.2.18
   Anthranilate + 5-Phospho-alpha-D-ribose 1-diphosphate => Diphosphate + N-(5-Phospho-D-ribosyl)anthranilate  (cytosol)
   Genes: trpD [WP_013154153_1] or WP_013156019.1

10. Phosphoribosylanthranilate isomerase (irreversible), EC 5.3.1.24
   N-(5-Phospho-D-ribosyl)anthranilate => 1-(2-Carboxyphenylamino)-1-deoxy-D-ribulose 5-phosphate  (cytosol)
   Genes: priA [WP_013154202_1]

11. Indole-3-glycerol-phosphate synthase, EC 4.1.1.48
   1-(2-Carboxyphenylamino)-1-deoxy-D-ribulose 5-phosphate + H+ => C'-(3-Indolyl)-glycerol 3-phosphate + CO2 + H2O  (cytosol)
   Genes: trpC [WP_013154190_1]

12. Tryptophan synthase (indoleglycerol phosphate), EC 4.2.1.20
   C'-(3-Indolyl)-glycerol 3-phosphate + L-Serine => Glyceraldehyde 3-phosphate + H2O + L-Tryptophan  (cytosol)
   Genes: trpA [WP_013154188_1] and trpB [WP_013154189_1]

13. Tryptophan synthase (indoleglycerol phosphate), EC 4.2.1.20
   C'-(3-Indolyl)-glycerol 3-phosphate => Glyceraldehyde 3-phosphate + Indole  (cytosol)
   Genes: trpA [WP_013154188_1] and trpB [WP_013154189_1]

14. Tryptophan synthase (indole), EC 4.2.1.20
   Indole + L-Serine => H2O + L-Tryptophan  (cytosol)
   Genes: trpA [WP_013154188_1] and trpB [WP_013154189_1]

15. Phenylalanine transaminase, EC 2.6.1.9
   2-Oxoglutarate + L-Phenylalanine <=> L-Glutamate + Phenylpyruvate  (cytosol)
   Genes: yczR [WP_013152447_1] or WP_019610086.1 or WP_041552704.1

16. Tyrosine transaminase, EC 2.6.1.1, 2.6.1.5, 2.6.1.57
   2-Oxoglutarate + L-Tyrosine <=> 3-(4-Hydroxyphenyl)pyruvate + L-Glutamate  (cytosol)
   Genes: yczR [WP_013152447_1] or WP_019610086.1

17. Chorismate mutase, EC 5.4.99.5
   Chorismate => Prephenate  (cytosol)
   Genes: aroH [WP_013152028_1] or ACSUPP_RS00620 [WP_013152502_1] or WP_013154139.1

18. Prephenate dehydrogenase, EC 1.3.1.12
   NAD+ + Prephenate => 3-(4-Hydroxyphenyl)pyruvate + CO2 + NADH  (cytosol)
   Genes: WP_013152029.1

19. Prephenate dehydratase, EC 4.2.1.91
   H+ + Prephenate => CO2 + H2O + Phenylpyruvate  (cytosol)
   Genes: pheA [WP_013156257_1]

Genes: trpD, WP_013156019.1, aroH, ACSUPP_RS00620, WP_013154139.1, aroC, ACSUPP_RS05775, WP_013152225.1, aroB, aroQ, trpC, yczR, WP_019610086.1, WP_041552704.1, WP_013152029.1, pheA, priA, WP_013154787.1, WP_041553192.1, WP_041552348.1, trpA, trpB

Subsystem: Tyrosine, Tryptophan, and Phenylalanine Metabolism